EMBL GEMs Labilibacter aurantiacus HQYD1: Inorganic Ion Transport and Metabolism
Organism: Labilibacter aurantiacus HQYD1
21 reactions and 14 genes.
The model file names no subsystems; reactions are grouped by the subsystem or pathway that their identifiers have in BiGG, VMH, KEGG or MetaCyc, so a group may be only a fragment of its pathway.

1. Calcium / sodium antiporter (1:1)
   Calcium [cytosol] + Sodium [periplasm] <-> Sodium [cytosol] + Calcium [periplasm]
   Genes: WP_075602355.1

2. Cadmium (+2) transport in via permease (no H+)
   Cadmium [periplasm] -> Cadmium [cytosol]
   Genes: WP_068473438.1

3. Chloride transport out via proton antiport (2:1) (periplasm)
   H+ [cytosol] + 2 Chloride [periplasm] -> 2 Chloride [cytosol] + H+ [periplasm]
   Genes: WP_068472654.1

4. Cobalt transport in via permease (no H+)
   Co2+ [periplasm] -> Co2+ [cytosol]
   Genes: WP_068473438.1

5. Copper transport in via permease (no H+)
   Cu2+ [periplasm] -> Cu2+ [cytosol]
   Genes: WP_068473438.1

6. Cyanide sulfurtransferase (periplasmic), EC 2.8.1.1
   Hydrogen cyanide + Thiosulfate -> H+ + Sulfite + Thiocyanate  (periplasm)
   Genes: WP_068472325.1 or WP_075602364.1

7. Iron (II) transport via ABC system (periplasm)
   ATP [cytosol] + H2O [cytosol] + Fe2+ [periplasm] -> ADP [cytosol] + Fe2+ [cytosol] + H+ [cytosol] + Phosphate [cytosol]
   Genes: WP_075602993.1

8. Iron (+2) transport in via permease (no H+)
   Fe2+ [periplasm] -> Fe2+ [cytosol]
   Genes: WP_068473438.1

9. Fe-enterobactin transport via ABC system (periplasm), EC 3.6.3.34
   ATP [cytosol] + H2O [cytosol] + Fe-enterobactin [periplasm] -> ADP [cytosol] + Fe-enterobactin [cytosol] + H+ [cytosol] + Phosphate [cytosol]

10. Fe-enterobactin reduction (Fe(III)-unloading)
   2 Fe-enterobactin + Reduced FMN -> 2 Enterochelin + 2 Fe2+ + FMN + 2 H+  (cytosol)

11. Enterochelin transport (secretion periplasm)
   Enterochelin [periplasm] + H+ [periplasm] -> H+ [cytosol] + Enterochelin [extracellular space]

12. Manganese transport in via permease (no H+)
   Mn2+ [periplasm] -> Mn2+ [cytosol]
   Genes: WP_068473438.1

13. Molybdate transport via ABC system (periplasm), EC 3.6.3.29
   ATP [cytosol] + H2O [cytosol] + Molybdate [periplasm] -> ADP [cytosol] + H+ [cytosol] + Molybdate [cytosol] + Phosphate [cytosol]
   Genes: WP_068471696.1 and WP_068471697.1 and WP_075601652.1

14. Ammonia reversible transport (periplasm)
   Ammonium [periplasm] <-> Ammonium [cytosol]
   Genes: WP_068473487.1 (can also be spontaneous)

15. Salmochelin S4 Fe III transport via ABC system periplasm
   ATP [cytosol] + H2O [cytosol] + Salmochelin-S4-Fe-III [periplasm] -> ADP [cytosol] + H+ [cytosol] + Phosphate [cytosol] + Salmochelin-S4-Fe-III [cytosol]

16. Salmochelin S4 Fe III reduction Fe III unloading
   Reduced FMN + 2 Salmochelin-S4-Fe-III -> 2 Fe2+ + FMN + 2 H+ + 2 Salmochelin-S4  (cytosol)

17. Salmochelin S4 transport secretion periplasm
   H+ [periplasm] + Salmochelin-S4 [periplasm] -> H+ [cytosol] + Salmochelin-S4 [extracellular space]

18. Sulfate transport via ABC system (periplasm), EC 3.6.3.25
   ATP [cytosol] + H2O [cytosol] + Sulfate [periplasm] -> ADP [cytosol] + H+ [cytosol] + Phosphate [cytosol] + Sulfate [cytosol]
   Genes: WP_068471696.1 and WP_068471697.1 and WP_075601652.1

19. Zinc transport in via permease (no H+)
   Zinc [periplasm] -> Zinc [cytosol]
   Genes: WP_068473438.1

20. Potassium transport in via proton symport (periplasm)
   H+ [periplasm] + Potassium [periplasm] -> H+ [cytosol] + Potassium [cytosol]
   Genes: WP_068473850.1 or WP_075601546.1 or (WP_075601546.1 and WP_075602169.1)

21. Potassium transport out via proton antiport (periplasm)
   Potassium [cytosol] + H+ [periplasm] -> H+ [cytosol] + Potassium [periplasm]
   Genes: WP_075603676.1